L-phenylalanine biosynthesis in Anaerobacterium chartisolvens

Class: Amino-acid biosynthesis. Proteins placed by automatic annotation (unreviewed entries).

Sub-pathway: phenylpyruvate from prephenate
Step 1 of 1: prephenate dehydratase (EC 4.2.1.51). Genes: pheA (DFR58_101238, A0A369BHJ1)
  prephenate + H(+) = 3-phenylpyruvate + CO2 + H2O [RHEA:21648]
